Oxidative phosphorylation in Amycolatopsis panacis

Class: Energy metabolism. Proteins placed by automatic annotation (unreviewed entries).

Member: cytochrome-c oxidase (EC 7.1.1.9). Genes: ctaD (D5S19_22360, A0A419HYD2), ctaD (D5S19_09340, A0A419I701)
  4 Fe(II)-[cytochrome c] + O2 + 8 H(+)(in) = 4 Fe(III)-[cytochrome c] + 2 H2O + 4 H(+)(out) [RHEA:11436]
